Iron-sulfur cluster biosynthesis in Hydrogenophaga aromaticivorans

Class: Cofactor biosynthesis. Proteins placed by automatic annotation (unreviewed entries).

Member: cysteine desulfurase (EC 2.8.1.7). Genes: iscS (F3K02_04795, A0A7Y8GTL1), iscS (F3K02_23325, A0A7Y8L004)
  (sulfur carrier)-H + L-cysteine = (sulfur carrier)-SH + L-alanine [RHEA:43892]
